A KEGG organism pathway
Organism: Peribacillus muralis (Prokaryotes > Bacteria > Bacilli > Peribacillus)
Derived from the reference map by orthology, which does not show that the pathway is active here.

## Reaction sequence 1
(1) Propanoyl-CoA => (S)-Methylmalonyl-CoA. ATP + Propanoyl-CoA + HCO3- <=> ADP + Orthophosphate + (S)-Methylmalonyl-CoA (R01859, EC 6.4.1.3). Catalysed by propionyl-CoA carboxylase beta subunit: ABE28_014800.
(2) (S)-Methylmalonyl-CoA <=> (R)-Methylmalonyl-CoA. (R)-Methylmalonyl-CoA <=> (S)-Methylmalonyl-CoA (R02765, EC 5.1.99.1). Catalysed by methylmalonyl-CoA/ethylmalonyl-CoA epimerase: ABE28_014805.
(3) (R)-Methylmalonyl-CoA <=> Succinyl-CoA (R00833, EC 5.4.99.2). Catalysed by methylmalonyl-CoA mutase: ABE28_014845, ABE28_014850.

## Further reactions
- Propanoyl-CoA <=> Propenoyl-CoA. Electron-transferring flavoprotein + Propanoyl-CoA <=> Reduced electron-transferring flavoprotein + Propenoyl-CoA (R04432, EC 1.3.8.1). Catalysed by butyryl-CoA dehydrogenase: ABE28_023005.
- Propenoyl-CoA <=> 3-Hydroxypropionyl-CoA. 3-Hydroxypropionyl-CoA <=> Propenoyl-CoA + H2O (R03045, EC 4.2.1.17). Catalysed by enoyl-CoA hydratase: ABE28_005120.
- 3-Oxopropanoate => Acetyl-CoA. 3-Oxopropanoate + CoA + NAD+ <=> Acetyl-CoA + CO2 + NADH + H+ (R00705, EC 1.2.1.18, 1.2.1.27). Catalysed by malonate-semialdehyde dehydrogenase (acetylating) / methylmalonate-semialdehyde dehydrogenase: ABE28_004460, ABE28_012280.
- 3-Oxopropanoate => Acetyl-CoA. 3-Oxopropanoate + CoA + NADP+ <=> Acetyl-CoA + CO2 + NADPH + H+ (R00706, EC 1.2.1.18). Catalysed by malonate-semialdehyde dehydrogenase (acetylating) / methylmalonate-semialdehyde dehydrogenase: ABE28_004460, ABE28_012280.
- 2-Methylcitrate => (Z)-But-2-ene-1,2,3-tricarboxylate. 2-Methylcitrate <=> (Z)-But-2-ene-1,2,3-tricarboxylate + H2O (R04424, EC 4.2.1.79). Catalysed by 2-methylcitrate dehydratase: ABE28_000950.
- (2S,3R)-3-Hydroxybutane-1,2,3-tricarboxylate <=> Succinate. (2S,3R)-3-Hydroxybutane-1,2,3-tricarboxylate <=> Pyruvate + Succinate (R00409, EC 4.1.3.30). Catalysed by methylisocitrate lyase: ABE28_000955.
- Propanoyl-CoA <=> Propionyladenylate. Propionyladenylate + CoA <=> AMP + Propanoyl-CoA (R00926, EC 6.2.1.1). Catalysed by acetyl-CoA synthetase: ABE28_017300, ABE28_017215.
- Propionyladenylate <=> Propanoate. ATP + Propanoate <=> Diphosphate + Propionyladenylate (R01354, EC 6.2.1.1). Catalysed by acetyl-CoA synthetase: ABE28_017300, ABE28_017215.
- Propanoyl phosphate <=> Propanoyl-CoA. Propanoyl-CoA + Orthophosphate <=> Propanoyl phosphate + CoA (R00921, EC 2.3.1.8). Catalysed by phosphate acetyltransferase: ABE28_023105.
- Thiamin diphosphate + 2-Oxobutanoate => 2-(alpha-Hydroxypropyl)thiamine diphosphate. 2-Oxobutanoate + Thiamin diphosphate <=> 2-(alpha-Hydroxypropyl)thiamine diphosphate + CO2 (R10996, EC 1.2.4.4). Catalysed by 2-oxoisovalerate dehydrogenase E1 component subunit alpha: ABE28_010430, ABE28_014865, ABE28_005375; 2-oxoisovalerate dehydrogenase E1 component subunit beta: ABE28_010435, ABE28_014860, ABE28_005380.
- 2-(alpha-Hydroxypropyl)thiamine diphosphate + Enzyme N6-(lipoyl)lysine <=> Enzyme N6-(S-propyldihydrolipoyl)lysine + Thiamin diphosphate (R10997, EC 1.2.4.4). Catalysed by 2-oxoisovalerate dehydrogenase E1 component subunit alpha: ABE28_010430, ABE28_014865, ABE28_005375; 2-oxoisovalerate dehydrogenase E1 component subunit beta: ABE28_010435, ABE28_014860, ABE28_005380.
- Enzyme N6-(S-propyldihydrolipoyl)lysine => Enzyme N6-(dihydrolipoyl)lysine + Propanoyl-CoA. Propanoyl-CoA + Enzyme N6-(dihydrolipoyl)lysine <=> CoA + Enzyme N6-(S-propyldihydrolipoyl)lysine (R10998, EC 2.3.1.168). Catalysed by 2-oxoisovalerate dehydrogenase E2 component (dihydrolipoyl transacylase): ABE28_014855, ABE28_005385.
- Enzyme N6-(dihydrolipoyl)lysine => Enzyme N6-(lipoyl)lysine. Enzyme N6-(dihydrolipoyl)lysine + NAD+ <=> Enzyme N6-(lipoyl)lysine + NADH + H+ (R07618, EC 1.8.1.4). Catalysed by dihydrolipoyl dehydrogenase: ABE28_014870, ABE28_005390, ABE28_007160.
- Propanoate <=> Propanoyl phosphate. ATP + Propanoate <=> ADP + Propanoyl phosphate (R01353, EC 2.7.2.1). Catalysed by acetate kinase: ABE28_017110.
- Propenoyl-CoA => Propanoyl-CoA. Propanoyl-CoA + NADP+ <=> Propenoyl-CoA + NADPH + H+ (R00919, EC 1.3.1.-). Catalysed by acrylyl-CoA reductase (NADPH): ABE28_021120.
- Acetyl-CoA => Malonyl-CoA. ATP + Acetyl-CoA + HCO3- <=> ADP + Orthophosphate + Malonyl-CoA (R00742, EC 6.4.1.2). Catalysed by acetyl-CoA carboxylase, biotin carboxylase subunit: ABE28_014960, ABE28_010985; acetyl-CoA carboxylase carboxyl transferase subunit alpha: ABE28_017000; acetyl-CoA carboxylase carboxyl transferase subunit beta: ABE28_017005; acetyl-CoA carboxylase biotin carboxyl carrier protein: ABE28_014965, ABE28_010990.
- (S)-Methylmalonate semialdehyde => Propanoyl-CoA. (S)-Methylmalonate semialdehyde + CoA + NAD+ <=> Propanoyl-CoA + CO2 + NADH + H+ (R00935, EC 1.2.1.27). Catalysed by malonate-semialdehyde dehydrogenase (acetylating) / methylmalonate-semialdehyde dehydrogenase: ABE28_004460, ABE28_012280.
- Succinate <=> Succinyl-CoA. ATP + Succinate + CoA <=> ADP + Orthophosphate + Succinyl-CoA (R00405, EC 6.2.1.5). Catalysed by succinyl-CoA synthetase alpha subunit: ABE28_007890; succinyl-CoA synthetase beta subunit: ABE28_007885.
- 2-Hydroxybutanoic acid <=> 2-Oxobutanoate. 2-Hydroxybutanoic acid + NAD+ <=> 2-Oxobutanoate + NADH + H+ (R01000, EC 1.1.1.27). Catalysed by L-lactate dehydrogenase: ABE28_017530.
- Glycerone phosphate => Methylglyoxal. Glycerone phosphate <=> Methylglyoxal + Orthophosphate (R01016, EC 4.2.3.3). Catalysed by methylglyoxal synthase: ABE28_014165.
- (S)-Lactaldehyde <=> Methylglyoxal. (S)-Lactaldehyde + NADP+ <=> Methylglyoxal + NADPH + H+ (R02260, EC 1.1.1.283). Catalysed by methylglyoxal/glyoxal reductase: ABE28_004820, ABE28_017740.

Name of this pathway: Propanoate metabolism - Peribacillus muralis
KEGG pathway bmur00640
Class: Metabolism > Carbohydrate metabolism

## Modules complete in this genome
- Methylcitrate cycle (M00982)
